# SapurV1A.1233s0060 targets

Organism: Salix purpurea
Source: PlantRegMap
Method: promoter motif matches that lie in conserved elements or pass the FunTFBS conservation filter

Targets with a functional binding site (FunTFBS) (88):
SapurV1A.0005s0420, SapurV1A.0005s0590, SapurV1A.0010s0500, SapurV1A.0012s0070, SapurV1A.0019s0300, SapurV1A.0024s0680, SapurV1A.0025s0890, SapurV1A.0027s0100, SapurV1A.0027s0110, SapurV1A.0037s0680, SapurV1A.0042s0110, SapurV1A.0047s0080, SapurV1A.0052s0740, SapurV1A.0054s0450, SapurV1A.0058s0580, SapurV1A.0061s0090, SapurV1A.0062s0170, SapurV1A.0071s0450, SapurV1A.0083s0260, SapurV1A.0093s0020, SapurV1A.0106s0170, SapurV1A.0107s0180, SapurV1A.0108s0260, SapurV1A.0129s0040, SapurV1A.0129s0390,
SapurV1A.0133s0140, SapurV1A.0133s0150, SapurV1A.0155s0110, SapurV1A.0156s0060, SapurV1A.0159s0130, SapurV1A.0199s0100, SapurV1A.0220s0440, SapurV1A.0221s0020, SapurV1A.0228s0300, SapurV1A.0235s0220, SapurV1A.0236s0270, SapurV1A.0268s0170, SapurV1A.0308s0200, SapurV1A.0368s0390, SapurV1A.0369s0100, SapurV1A.0388s0120, SapurV1A.0395s0130, SapurV1A.0402s0070, SapurV1A.0443s0110, SapurV1A.0450s0030, SapurV1A.0458s0310, SapurV1A.0485s0070, SapurV1A.0494s0150, SapurV1A.0502s0100, SapurV1A.0502s0110,
SapurV1A.0506s0150, SapurV1A.0521s0120, SapurV1A.0569s0080, SapurV1A.0592s0100, SapurV1A.0609s0060, SapurV1A.0615s0200, SapurV1A.0675s0030, SapurV1A.0718s0100, SapurV1A.0735s0010, SapurV1A.0820s0150, SapurV1A.0825s0050, SapurV1A.0833s0040, SapurV1A.0844s0070, SapurV1A.0894s0150, SapurV1A.0917s0030, SapurV1A.0959s0050, SapurV1A.1011s0050, SapurV1A.1063s0020, SapurV1A.1064s0030, SapurV1A.1070s0040, SapurV1A.1089s0030, SapurV1A.1107s0040, SapurV1A.1143s0030, SapurV1A.1196s0090, SapurV1A.1255s0040,
SapurV1A.1287s0010, SapurV1A.1326s0050, SapurV1A.1338s0030, SapurV1A.1365s0020, SapurV1A.1513s0010, SapurV1A.1759s0030, SapurV1A.1973s0010, SapurV1A.2699s0010, SapurV1A.3115s0010, SapurV1A.3152s0010, SapurV1A.3326s0010, SapurV1A.3488s0010, SapurV1A.3567s0020

Targets with a motif in a conserved element (41):
SapurV1A.0106s0010 SapurV1A.0036s0580 SapurV1A.1808s0010 SapurV1A.0660s0060 SapurV1A.0167s0380 SapurV1A.2757s0010 SapurV1A.0334s0120 SapurV1A.0729s0170 SapurV1A.0707s0080 SapurV1A.3914s0020 SapurV1A.0161s0250 SapurV1A.0110s0150 SapurV1A.0041s0600 SapurV1A.0492s0200 SapurV1A.0554s0230 SapurV1A.1241s0120 SapurV1A.0097s0090 SapurV1A.0589s0150 SapurV1A.0973s0110 SapurV1A.0007s0620 SapurV1A.0179s0180 SapurV1A.2510s0020 SapurV1A.0329s0100 SapurV1A.1064s0020 SapurV1A.0364s0260
SapurV1A.0190s0130 SapurV1A.1018s0100 SapurV1A.0086s0570 SapurV1A.0225s0060 SapurV1A.0004s0660 SapurV1A.0178s0100 SapurV1A.0067s0600 SapurV1A.0265s0070 SapurV1A.0063s0500 SapurV1A.0437s0110 SapurV1A.0076s0090 SapurV1A.0868s0060 SapurV1A.0580s0200 SapurV1A.0016s0130 SapurV1A.0177s0330 SapurV1A.1869s0050
